Organism: Pseudonocardia broussonetiae. Proteins placed by automatic annotation (unreviewed entries).

Sub-pathway: L-histidine from 5-phospho-alpha-D-ribose 1-diphosphate
Step 1 of 9: ATP phosphoribosyltransferase (EC 2.4.2.17). Genes: hisG (HOP40_24895, A0A6M6JN18)
  1-(5-phospho-beta-D-ribosyl)-ATP + diphosphate = 5-phospho-alpha-D-ribose 1-diphosphate + ATP [RHEA:18473]
Step 2 of 9: phosphoribosyl-ATP diphosphatase (EC 3.6.1.31). Genes: hisE (HOP40_24890, A0A6M6JPW8)
  1-(5-phospho-beta-D-ribosyl)-ATP + H2O = 1-(5-phospho-beta-D-ribosyl)-5'-AMP + diphosphate + H(+) [RHEA:22828]
Step 3 of 9: phosphoribosyl-AMP cyclohydrolase (EC 3.5.4.19); phosphoribosyl-ATP diphosphatase (EC 3.6.1.31). Genes: hisI (HOP40_30125, A0A6M6JNG4)
  1-(5-phospho-beta-D-ribosyl)-5'-AMP + H2O = 1-(5-phospho-beta-D-ribosyl)-5-[(5-phospho-beta-D-ribosylamino)methylideneamino]imidazole-4-carboxamide [RHEA:20049]
  1-(5-phospho-beta-D-ribosyl)-ATP + H2O = 1-(5-phospho-beta-D-ribosyl)-5'-AMP + diphosphate + H(+) [RHEA:22828]
Step 4 of 9: 1-(5-phosphoribosyl)-5-[(5-phosphoribosylamino)methylideneamino]imidazole-4-carboxamide isomerase (EC 5.3.1.16). Genes: priA (HOP40_30135, A0A6M6JQE9)
  1-(5-phospho-beta-D-ribosyl)-5-[(5-phospho-beta-D-ribosylamino)methylideneamino]imidazole-4-carboxamide = 5-[(5-phospho-1-deoxy-D-ribulos-1-ylimino)methylamino]-1-(5-phospho-beta-D-ribosyl)imidazole-4-carboxamide [RHEA:15469]
Step 5 of 9: imidazole glycerol-phosphate synthase (EC 4.3.2.10). Genes: hisF (HOP40_30130, A0A6M6JSU1)
  5-[(5-phospho-1-deoxy-D-ribulos-1-ylimino)methylamino]-1-(5-phospho-beta-D-ribosyl)imidazole-4-carboxamide + L-glutamine = D-erythro-1-(imidazol-4-yl)glycerol 3-phosphate + 5-amino-1-(5-phospho-beta-D-ribosyl)imidazole-4-carboxamide + L-glutamate + H(+) [RHEA:24793]
Step 5 of 9: imidazole glycerol-phosphate synthase (EC 4.3.2.10); glutaminase (EC 3.5.1.2). Genes: hisH (HOP40_30150, A0A6M6JQI6)
  5-[(5-phospho-1-deoxy-D-ribulos-1-ylimino)methylamino]-1-(5-phospho-beta-D-ribosyl)imidazole-4-carboxamide + L-glutamine = D-erythro-1-(imidazol-4-yl)glycerol 3-phosphate + 5-amino-1-(5-phospho-beta-D-ribosyl)imidazole-4-carboxamide + L-glutamate + H(+) [RHEA:24793]
  L-glutamine + H2O = L-glutamate + NH4(+) [RHEA:15889]
Step 6 of 9: imidazoleglycerol-phosphate dehydratase (EC 4.2.1.19). Genes: hisB (HOP40_30155, A0A6M6JN49)
  D-erythro-1-(imidazol-4-yl)glycerol 3-phosphate = 3-(imidazol-4-yl)-2-oxopropyl phosphate + H2O [RHEA:11040]
Step 7 of 9: histidinol-phosphate transaminase (EC 2.6.1.9). Genes: hisC (HOP40_30160, A0A6M6JQ50)
  L-histidinol phosphate + 2-oxoglutarate = 3-(imidazol-4-yl)-2-oxopropyl phosphate + L-glutamate [RHEA:23744]
Step 9 of 9: histidinol dehydrogenase (EC 1.1.1.23). Genes: hisD (HOP40_30165, A0A6M6JQK1)
  L-histidinol + 2 NAD(+) + H2O = L-histidine + 2 NADH + 3 H(+) [RHEA:20641]

Not placed at a step:
Other members. Genes: hisD (HOP40_22260, A0A6M6JML3)

Pathway: L-histidine biosynthesis (amino-acid biosynthesis) in Pseudonocardia broussonetiae.
